# Pyruvate metabolism - Plasmodium yoelii
KEGG pathway pyo00620
Organism: Plasmodium yoelii (Eukaryotes > Protists > Alveolates > Apicomplexans)
Genes are placed on KEGG's reference pathway by orthology. The organism may not use every step.
Class: Metabolism > Carbohydrate metabolism

## Pyruvate oxidation, pyruvate => acetyl-CoA (module M00307, complete in this genome)
1) Pyruvate + Thiamin diphosphate => 2-(alpha-Hydroxyethyl)thiamine diphosphate. Pyruvate + Thiamin diphosphate <=> 2-(alpha-Hydroxyethyl)thiamine diphosphate + CO2 (R00014, EC 1.2.4.1). Catalysed by pyruvate dehydrogenase E1 component subunit alpha: PY17X_0925800; pyruvate dehydrogenase E1 component subunit beta: PY17X_1314000.
2) 2-(alpha-Hydroxyethyl)thiamine diphosphate + Enzyme N6-(lipoyl)lysine <=> [Dihydrolipoyllysine-residue acetyltransferase] S-acetyldihydrolipoyllysine + Thiamin diphosphate (R03270, EC 1.2.4.1). Catalysed by pyruvate dehydrogenase E1 component subunit alpha: PY17X_0925800; pyruvate dehydrogenase E1 component subunit beta: PY17X_1314000.
3) [Dihydrolipoyllysine-residue acetyltransferase] S-acetyldihydrolipoyllysine <=> Acetyl-CoA + Enzyme N6-(dihydrolipoyl)lysine. Acetyl-CoA + Enzyme N6-(dihydrolipoyl)lysine <=> CoA + [Dihydrolipoyllysine-residue acetyltransferase] S-acetyldihydrolipoyllysine (R02569, EC 2.3.1.12). Catalysed by pyruvate dehydrogenase E2 component (dihydrolipoyllysine-residue acetyltransferase): PY17X_0506100.
  Alternative to steps 1-3: Pyruvate => Acetyl-CoA. Pyruvate + CoA + NAD+ <=> Acetyl-CoA + CO2 + NADH + H+ (R00209, EC 1.2.1.104). Catalysed by pyruvate dehydrogenase E1 component subunit alpha: PY17X_0925800; pyruvate dehydrogenase E1 component subunit beta: PY17X_1314000; dihydrolipoyl dehydrogenase: PY17X_1449400, PY17X_0715100; pyruvate dehydrogenase E2 component (dihydrolipoyllysine-residue acetyltransferase): PY17X_0506100.
4) Enzyme N6-(dihydrolipoyl)lysine <=> Enzyme N6-(lipoyl)lysine. Enzyme N6-(dihydrolipoyl)lysine + NAD+ <=> Enzyme N6-(lipoyl)lysine + NADH + H+ (R07618, EC 1.8.1.4). Catalysed by dihydrolipoyl dehydrogenase: PY17X_1449400, PY17X_0715100.

## Further reactions
  Phosphoenolpyruvate => Oxaloacetate. Orthophosphate + Oxaloacetate <=> H2O + Phosphoenolpyruvate + CO2 (R00345, EC 4.1.1.31). Catalysed by phosphoenolpyruvate carboxylase: PY17X_1019400.
  Phosphoenolpyruvate => Pyruvate. ATP + Pyruvate <=> ADP + Phosphoenolpyruvate (R00200, EC 2.7.1.40). Catalysed by pyruvate kinase: PY17X_1127000, PY17X_0521100.
  Acetyl phosphate => Acetate. Acetyl phosphate + H2O <=> Acetate + Orthophosphate (R00317, EC 3.6.1.7). Catalysed by acylphosphatase: PY17X_0938100.
  Acetate <=> Acetyl adenylate. ATP + Acetate <=> Diphosphate + Acetyl adenylate (R00316, EC 6.2.1.1). Catalysed by acetyl-CoA synthetase: PY17X_1128000.
  Acetyl adenylate <=> Acetyl-CoA. Acetyl adenylate + CoA <=> AMP + Acetyl-CoA (R00236, EC 6.2.1.1). Catalysed by acetyl-CoA synthetase: PY17X_1128000.
  Acetyl-CoA => Acetoacetyl-CoA. 2 Acetyl-CoA <=> CoA + Acetoacetyl-CoA (R00238, EC 2.3.1.9). Catalysed by acetyl-CoA C-acetyltransferase: PY17X_1318400.
  Acetyl-CoA => Malonyl-CoA. ATP + Acetyl-CoA + HCO3- <=> ADP + Orthophosphate + Malonyl-CoA (R00742, EC 6.4.1.2). Catalysed by acetyl-CoA carboxylase / biotin carboxylase 1: PY17X_1337500.
  Oxaloacetate <=> Phosphoenolpyruvate. ATP + Oxaloacetate <=> ADP + Phosphoenolpyruvate + CO2 (R00341, EC 4.1.1.49). Catalysed by phosphoenolpyruvate carboxykinase (ATP): PY17X_1361600.
  Phosphoenolpyruvate => Pyruvate. Nucleoside triphosphate + Pyruvate <=> NDP + Phosphoenolpyruvate (R02320, EC 2.7.1.40). Catalysed by pyruvate kinase: PY17X_1127000, PY17X_0521100.
  (S)-Malate <=> Fumarate. (S)-Malate <=> Fumarate + H2O (R01082, EC 4.2.1.2). Catalysed by fumarate hydratase, class I: PY17X_0831400.
  (S)-Malate <=> Oxaloacetate. (S)-Malate + FAD <=> Oxaloacetate + FADH2 (R01257, EC 1.1.5.4). Catalysed by malate dehydrogenase (quinone): PY17X_1117500.
  (R)-S-Lactoylglutathione => (R)-Lactate. (R)-S-Lactoylglutathione + H2O <=> Glutathione + (R)-Lactate (R01736, EC 3.1.2.6). Catalysed by hydroxyacylglutathione hydrolase: PY17X_1005400, PY17X_0606900.
  (R)-S-Lactoylglutathione <=> Methylglyoxal. (R)-S-Lactoylglutathione <=> Glutathione + Methylglyoxal (R02530, EC 4.4.1.5). Catalysed by lactoylglutathione lyase: PY17X_0105000, PY17X_0935900.

## Compounds on the reference map, across all species
Pyruvate; Acetyl-CoA; Acetate; Oxaloacetate; Succinate; Formate; Thiamin diphosphate; Phosphoenolpyruvate; Malonyl-CoA; Acetaldehyde; Fumarate; (S)-Malate; (S)-Lactate; Acetyl phosphate; (R)-Lactate; Acetoacetyl-CoA; (S)-Lactaldehyde; Ethanol; Methylglyoxal; (R)-Lactaldehyde; (R)-2-Hydroxybutane-1,2,4-tricarboxylate; (R)-2-Ethylmalate; alpha-Isopropylmalate; Acetylenedicarboxylate; (R)-S-Lactoylglutathione; 2-Hydroxyethylenedicarboxylate; 2-(alpha-Hydroxyethyl)thiamine diphosphate; Acetyl adenylate; 2-Propylmalate; Enzyme N6-(lipoyl)lysine; Enzyme N6-(dihydrolipoyl)lysine; [Dihydrolipoyllysine-residue acetyltransferase] S-acetyldihydrolipoyllysine

## Modules complete in this genome
  Pyruvate oxidation, pyruvate => acetyl-CoA (M00307)

## Related pathways
  Glycolysis / Gluconeogenesis; Citrate cycle (TCA cycle); Fatty acid biosynthesis; Alanine, aspartate and glutamate metabolism; Glycine, serine and threonine metabolism; Glyoxylate and dicarboxylate metabolism; Propanoate metabolism; Nicotinate and nicotinamide metabolism
